Organism: Rattus rattus
Source: Rat Genome Database Pathway Ontology annotations
Evidence codes: ISO sequence orthology

Genes annotated directly: ISO from SMPDB (21):
Sqle, Soat1, Hmgcs1, Hmgcr, Dhcr24, Lipa, Mvk, Lss, Hsd17b7, Mvd, Ebp, LOC116904123, Nsdhl, Sc5d, Tm7sf2, Fdps, Msmo1, Ggps1, Pmvk, Idi1, Fdft1

Pathway: congenital hemidysplasia with ichthyosiform erythroderma and limb defects pathway
An X-linked dominant disorder with a range of phenotypes and reduced activities of several enzymes in a number of metabolic pathways.
Identifier: PW:0002439
Synonyms: congenital hemidysplasia with ichthyosiform erythroderma and limb defects disease pathway
Parent terms: is a X-linked genetic disease pathway; is a congenital limb deformities pathway
